# Phytohormone action > abscisic acid > perception and signalling > receptor activities

Organism: Beta vulgaris subsp. vulgaris
Source: MapMan bin assignment (MapMan store resource 534)

Phytohormone action > abscisic acid > perception and signalling > receptor activities > cytoplasm-localized receptor complex (11):
- bv1_003320_qfuz
- bv1_019210_hamc
- bv2_044620_easn
- bv3_052410_qoxq
- bv5_103280_dcjp
- bv5_105930_stfd
- bv6_151180_zjui
- bv8_180910_ihsc
- bv8_199360_xjkq
- bv9_211290_chfe
- bv_006920_mfhx

Phytohormone action > abscisic acid > perception and signalling > receptor activities > recruitment factor (CAR) (7):
- bv2_039530_rzfa
- bv1_021280_rqfp
- bv5_111380_whnr
- bv2_039490_xiud
- bv2_039510_hywu
- bv2_039500_rcyt
- bv6_144060_krsp

Phytohormone action > abscisic acid > perception and signalling > receptor activities > regulatory protein (EAR1) (1):
bv7_171190_fmmm

Phytohormone action > abscisic acid > perception and signalling > receptor activities > plasma membrane-localized receptor (GTG) (2):
bv3_049480_mpyx bv3_056050_fyzs

Identifier: 11.1.2.1
Parent bin: Phytohormone action > abscisic acid > perception and signalling
Child terms with annotated genes: Phytohormone action > abscisic acid > perception and signalling > receptor activities > cytoplasm-localized receptor complex (11); Phytohormone action > abscisic acid > perception and signalling > receptor activities > recruitment factor (CAR) (7); Phytohormone action > abscisic acid > perception and signalling > receptor activities > regulatory protein (EAR1) (1); Phytohormone action > abscisic acid > perception and signalling > receptor activities > plasma membrane-localized receptor (GTG) (2)
